Organism: Rahnella aquatilis CIP 78.65 = ATCC 33071. Proteins placed by automatic annotation (unreviewed entries).

Sub-pathway: L-tryptophan from chorismate
Step 1 of 5: anthranilate synthase (EC 4.1.3.27). Genes: Rahaq2_2059 (H2IX42)
  chorismate + L-glutamine = anthranilate + pyruvate + L-glutamate + H(+) [RHEA:21732]
Step 2 of 5: anthranilate phosphoribosyltransferase (EC 2.4.2.18). Genes: trpD (Rahaq2_2057, H2IX40)
  N-(5-phospho-beta-D-ribosyl)anthranilate + diphosphate = 5-phospho-alpha-D-ribose 1-diphosphate + anthranilate [RHEA:11768]
Step 4 of 5: indole-3-glycerol-phosphate synthase (EC 4.1.1.48); phosphoribosylanthranilate isomerase (EC 5.3.1.24). Genes: trpC (Rahaq2_2056, H2IX39)
  1-(2-carboxyphenylamino)-1-deoxy-D-ribulose 5-phosphate + H(+) = (1S,2R)-1-C-(indol-3-yl)glycerol 3-phosphate + CO2 + H2O [RHEA:23476]
  N-(5-phospho-beta-D-ribosyl)anthranilate = 1-(2-carboxyphenylamino)-1-deoxy-D-ribulose 5-phosphate [RHEA:21540]
Step 5 of 5: tryptophan synthase (EC 4.2.1.20). Genes: trpA (Rahaq2_2054, H2IX37), trpB (Rahaq2_2055, H2IX38)
  (1S,2R)-1-C-(indol-3-yl)glycerol 3-phosphate + L-serine = D-glyceraldehyde 3-phosphate + L-tryptophan + H2O [RHEA:10532]

Pathway: L-tryptophan biosynthesis (amino-acid biosynthesis) in Rahnella aquatilis CIP 78.65 = ATCC 33071.
